Protoporphyrin-IX biosynthesis in Neolecta irregularis DAH-3

Class: Porphyrin-containing compound metabolism. Proteins placed by automatic annotation (unreviewed entries).

Sub-pathway: 5-aminolevulinate from glycine
Step 1 of 1: 5-aminolevulinate synthase (EC 2.3.1.37). Genes: NEOLI_000018 (A0A1U7LWQ5)
  succinyl-CoA + glycine + H(+) = 5-aminolevulinate + CO2 + CoA [RHEA:12921]

Sub-pathway: coproporphyrinogen-III from 5-aminolevulinate
Step 1 of 4: porphobilinogen synthase (EC 4.2.1.24). Genes: NEOLI_001725 (A0A1U7LP56)
  2 5-aminolevulinate = porphobilinogen + 2 H2O + H(+) [RHEA:24064]
Step 4 of 4: uroporphyrinogen decarboxylase (EC 4.1.1.37). Genes: NEOLI_004599 (A0A1U7LKP1)
  uroporphyrinogen III + 4 H(+) = coproporphyrinogen III + 4 CO2 [RHEA:19865]

Sub-pathway: protoporphyrin-IX from protoporphyrinogen-IX
Step 1 of 1: protoporphyrinogen oxidase (EC 1.3.3.4). Genes: NEOLI_004800 (A0A1U7LLA8)
  protoporphyrinogen IX + 3 O2 = protoporphyrin IX + 3 H2O2 [RHEA:25576]

Not placed at a step:
Other members. Genes: NEOLI_004735 (A0A1U7LNP2), NEOLI_003443 (A0A1U7LP61)
